Serine biosynthesis in Ktedonosporobacter rubrisoli SCAWS-G2

Genome GCF_004208415.1 (Chloroflexota); 2 of 4 orthologous groups present.

- SerA, Phosphoglycerate dehydrogenase (COG0111; EC 1.1.1.95): EPA93_RS16680 (WP_129888593.1, 325 aa), EPA93_RS19050 (WP_129889032.1, 329 aa), EPA93_RS28840 (WP_129890835.1, 326 aa), EPA93_RS37775 (WP_129892479.1, 325 aa), EPA93_RS39105 (WP_129892722.1, 326 aa), EPA93_RS42590 (WP_129893382.1, 574 aa), EPA93_RS47645 (WP_129894300.1, 340 aa)
- GlyA, Glycine/serine hydroxymethyltransferase (COG0112; EC 2.1.2.1): EPA93_RS20870 (WP_129889370.1, 430 aa), EPA93_RS42190 (WP_129893309.1, 510 aa)
Not found in this genome: SerC (COG1932), SerB (COG0560)
